O-Antigen nucleotide sugar biosynthesis - Coriobacterium glomerans
KEGG pathway cgo00541
Organism: Coriobacterium glomerans (Prokaryotes > Bacteria > Actinomycetota > Coriobacterium)
The steps and any description are KEGG's general ones. This genome's genes are matched to them by orthology.
Class: Metabolism > Glycan biosynthesis and metabolism

## dTDP-L-Rha biosynthesis, Glc-1P => dTDP-L-Rha (module M00793, complete in this genome)
(1) D-Glucose 1-phosphate => dTDP-glucose. dTTP + D-Glucose 1-phosphate <=> Diphosphate + dTDP-glucose (R02328, EC 2.7.7.24). Catalysed by glucose-1-phosphate thymidylyltransferase: Corgl_1117.
(2) dTDP-glucose => dTDP-4-oxo-6-deoxy-D-glucose. dTDP-glucose <=> dTDP-4-oxo-6-deoxy-D-glucose + H2O (R06513, EC 4.2.1.46). Catalysed by dTDP-glucose 4,6-dehydratase: Corgl_1116.
(3) dTDP-4-oxo-6-deoxy-D-glucose <=> dTDP-4-dehydro-beta-L-rhamnose (R06514, EC 5.1.3.13). Catalysed by dTDP-4-dehydrorhamnose 3,5-epimerase/reductase: dTDP-4-dehydrorhamnose (Corgl_1115).
(4) dTDP-4-dehydro-beta-L-rhamnose => dTDP-L-rhamnose. dTDP-L-rhamnose + NADP+ <=> dTDP-4-dehydro-beta-L-rhamnose + NADPH + H+ (R02777, EC 1.1.1.133). Catalysed by dTDP-4-dehydrorhamnose 3,5-epimerase/reductase: dTDP-4-dehydrorhamnose.

## Further reactions
  D-Mannose 1-phosphate <=> GDP-mannose. GTP + D-Mannose 1-phosphate <=> Diphosphate + GDP-mannose (R00885, EC 2.7.7.13). Catalysed by mannose-1-phosphate guanylyltransferase: Corgl_1195.
  D-Glucose 1-phosphate <=> UDP-glucose. UTP + D-Glucose 1-phosphate <=> Diphosphate + UDP-glucose (R00289, EC 2.7.7.9). Catalysed by UTP--glucose-1-phosphate uridylyltransferase: Corgl_1351.
  N-Acetyl-alpha-D-glucosamine 1-phosphate => UDP-N-acetyl-alpha-D-glucosamine. UTP + N-Acetyl-alpha-D-glucosamine 1-phosphate <=> Diphosphate + UDP-N-acetyl-alpha-D-glucosamine (R00416, EC 2.7.7.23). Catalysed by bifunctional UDP-N-acetylglucosamine pyrophosphorylase / glucosamine-1-phosphate N-acetyltransferase: glucosamine-1-phosphate (Corgl_1735).

## Compounds on the reference map, across all species
UDP-glucose; UDP-N-acetyl-alpha-D-glucosamine; GDP-mannose; D-Glucose 1-phosphate; CMP-N-acetylneuraminate; UDP-glucuronate; D-Ribulose 5-phosphate; UDP-N-acetyl-D-galactosamine; N-Acetylneuraminate; D-Mannose 6-phosphate; GDP-L-fucose; CDP-glucose; D-Mannose 1-phosphate; N-Acetyl-D-mannosamine; dTDP-4-dehydro-beta-L-rhamnose; dTDP-glucose; Ferricytochrome b5; Ferrocytochrome b5; D-Arabinose 5-phosphate; UDP-N-acetyl-D-mannosamine; 3-Deoxy-D-manno-octulosonate; CDP-4-dehydro-6-deoxy-D-glucose; GDP-4-dehydro-6-deoxy-D-mannose; CDP-abequose; UDP-L-rhamnose; UDP-L-iduronate; GDP-6-deoxy-D-talose; GDP-6-deoxy-D-mannose; dTDP-6-deoxy-beta-L-talose; dTDP-L-rhamnose; N-Glycoloyl-neuraminate; CDP-3,6-dideoxy-D-glucose; CDP-3,6-dideoxy-D-mannose; CMP-N-glycoloylneuraminate; UDP-4-dehydro-6-deoxy-D-glucose; CMP-3-deoxy-D-manno-octulosonate; N-Acetyl-D-mannosamine 6-phosphate; dTDP-4-amino-4,6-dideoxy-D-glucose; CDP-4-dehydro-3,6-dideoxy-D-glucose; dTDP-4-amino-4,6-dideoxy-D-galactose; 3-Deoxy-D-manno-octulosonate 8-phosphate; N-Acetyl-alpha-D-glucosamine 1-phosphate; UDP-N-acetyl-2-amino-2-deoxy-D-glucuronate; UDP-2-acetamido-4-dehydro-2,6-dideoxyglucose; UDP-2-acetamido-4-amino-2,4,6-trideoxy-alpha-D-glucose; Sedoheptulose 7-phosphate; dTDP-4-acetamido-4,6-dideoxy-D-glucose; UDP-N-acetyl-D-mannosaminouronate; N-Acetylneuraminate 9-phosphate; ADP-D-glycero-beta-D-manno-heptose; ADP-L-glycero-beta-D-manno-heptose; dTDP-D-fucose; D-glycero-beta-D-manno-Heptose 7-phosphate; D-glycero-beta-D-manno-Heptose 1-phosphate; D-glycero-beta-D-manno-Heptose 1,7-bisphosphate; dTDP-4-oxo-6-deoxy-D-glucose; dTDP-3-oxo-6-deoxy-D-glucose; dTDP-3-amino-3,6-dideoxy-D-glucose; UDP-N-acetyl-D-galactosaminuronic acid; UDP-L-Ara4N; UDP-L-Ara4FN; UDP-L-Ara4O; Undecaprenyl phosphate alpha-L-Ara4FN; Undecaprenyl phosphate alpha-L-Ara4N; CDP-4-dehydro-3,6-dideoxy-D-glucose epimer; CDP-ascarylose; UDP-4-keto-rhamnose; UDP-2,3-diacetamido-2,3-dideoxy-alpha-D-glucuronate; UDP-2,3-diacetamido-2,3-dideoxy-alpha-D-mannuronate; UDP-2-acetamido-2,6-dideoxy-beta-L-arabino-hexos-4-ulose; D-glycero-alpha-D-manno-Heptose 7-phosphate; D-glycero-alpha-D-manno-Heptose 1,7-bisphosphate; D-glycero-alpha-D-manno-Heptose 1-phosphate; GDP-D-glycero-alpha-D-manno-heptose; dTDP-3-amino-3,6-dideoxy-alpha-D-galactopyranose; dTDP-3-dehydro-6-deoxy-alpha-D-galactopyranose; UDP-4-amino-4,6-dideoxy-N-acetyl-beta-L-altrosamine; UDP-2,4-bis(acetamido)-2,4,6-trideoxy-beta-L-altropyranose; 2,4-Bis(acetamido)-2,4,6-trideoxy-beta-L-altropyranose; Pseudaminic acid; CMP-pseudaminic acid; dTDP-3-acetamido-3,6-dideoxy-alpha-D-galactopyranose; UDP-N,N'-diacetylbacillosamine; UDP-2-acetamido-3-amino-2,3-dideoxy-alpha-D-glucuronate; UDP-2-acetamido-2-deoxy-alpha-D-ribo-hex-3-uluronate; dTDP-4-acetamido-4,6-dideoxy-alpha-D-galactose; N,N'-Diacetyllegionaminate; CMP-N,N'-diacetyllegionaminate; 2,4-Diacetamido-2,4,6-trideoxy-D-mannopyranose; GDP-4-dehydro-3,6-dideoxy-alpha-D-mannose; GDP-beta-L-colitose; GDP-4-amino-4,6-dideoxy-alpha-D-mannose; GDP-4-acetamido-4,6-dideoxy-alpha-D-mannose; dTDP-alpha-D-fucofuranose; UDP-2-acetamido-2,6-dideoxy-beta-L-talose; UDP-2-acetamido-2,6-dideoxy-beta-L-lyxo-4-hexulose; UDP-N-acetyl-beta-L-fucosamine; 3-Deoxy-D-glycero-D-galacto-non-2-ulopyranosonate; 3-Deoxy-D-glycero-D-galacto-non-2-ulopyranosonate 9-phosphate; CMP-3-deoxy-D-glycero-D-galacto-non-2-ulopyranosonate; UDP-2-acetamido-2-deoxy-alpha-D-galacturonamide; UDP-2,3-dideoxy-2-acetamido-3-acetamidino-alpha-D-mannuronic acid; UDP-2-acetamido-4-(D-alanylamino)-2,4,6-trideoxy-alpha-D-glucopyranose; UDP-2-acetamido-4-(D-alanylamino)-2,4,6-trideoxy-alpha-D-mannopyranose; 2-Acetamido-4-(D-alanylamino)-2,4,6-trideoxy-D-mannopyranose; 5-N-Acetyl-7-N-(D-alanyl)-legionaminic acid; CMP-5-N-acetyl-7-N-(D-alanyl)-legionaminic acid; UDP-2,4-diacetamido-2,4,6-trideoxy-beta-L-idose; UDP-2,4-diacetamido-2,4,6-trideoxy-beta-L-gulose; 2,4-Diacetamido-2,4,6-trideoxy-beta-L-gulose; 5,7-Diacetamido-3,5,7,9-tetradeoxy-L-glycero-D-galacto-non-2-ulosonic acid; CMP-5,7-diacetamido-3,5,7,9-tetradeoxy-L-glycero-D-galacto-non-2-ulosonic acid; dTDP-3-acetamido-3,6-dideoxy-alpha-D-glucose; UDP-2-acetamido-2,6-dideoxy-alpha-D-galactose; UDP-2-acetamido-2,6-dideoxy-alpha-D-glucose; UDP-2,6-dideoxy-2-acetamidino-beta-L-galactose; UDP-4-amino-4,6-dideoxy-N-acetyl-beta-L-idosamine; GDP-N-formyl-alpha-D-perosamine; UDP-2-acetamido-4-amino-2,4,6-trideoxy-D-galactose; UDP-2-acetamido-2-deoxy-L-altruronic acid; UDP-N-acetyl-alpha-D-xylosamine; UDP-yelosamine

## Modules complete in this genome
  dTDP-L-Rha biosynthesis, Glc-1P => dTDP-L-Rha (M00793)

## Related pathways
  Pentose phosphate pathway; Fructose and mannose metabolism; Amino sugar and nucleotide sugar metabolism
